# Flagellar assembly - Companilactobacillus ginsenosidimutans
KEGG pathway lgn02040
Organism: Companilactobacillus ginsenosidimutans (Prokaryotes > Bacteria > Bacilli > Companilactobacillus)
Projected from a reference pathway through KEGG orthologs, so not all of it need apply to this organism.
Class: Cellular Processes > Cell motility

[Genes]
ABM34_06700: amino acid ABC transporter substrate-binding protein [K02424]
ABM34_11755: amino acid ABC transporter substrate-binding protein [K02424]
ABM34_02905: RNA polymerase sigma factor RpoD [K03086]
